# GRMZM2G444748 targets

Organism: Zea mays
Source: PlantRegMap
Method: promoter scan with the factor's binding motif, no further support

Genes with the motif in their promoter (711):
GRMZM2G471687, GRMZM2G125148, GRMZM5G829831, GRMZM2G084046, GRMZM2G589713, GRMZM2G703444, AC210302.3_FG004, GRMZM2G311187, AC234164.1_FG003, GRMZM2G131321, GRMZM2G091061, GRMZM2G163939, AC214168.3_FG001, PER42, GRMZM2G532127, GRMZM2G131723, GRMZM2G101502, GRMZM2G104390, GRMZM2G361535, GRMZM2G077293, GRMZM2G152553, GRMZM2G459142, GRMZM2G167560, AC203855.2_FG001, GRMZM2G027016,
GRMZM2G156904, GRMZM2G042548, AC196961.2_FG003, GRMZM2G181362, GRMZM2G140590, GRMZM5G878139, GRMZM2G160585, MIR395f, GRMZM2G388539, AC185593.3_FG003, GRMZM2G352339, GRMZM2G066565, GRMZM2G013191, GRMZM2G043484, AC197477.3_FG002, GRMZM2G462062, GRMZM2G171163, GRMZM2G316136, AC226552.2_FG001, GRMZM5G859316, GRMZM2G150337, GRMZM2G016657, GRMZM2G013957, GRMZM2G022310, GRMZM5G871542,
GRMZM2G050912, GRMZM2G134749, GRMZM2G090230, GRMZM2G408038, GRMZM2G024024, GRMZM2G127665, GRMZM6G644461, GRMZM2G181470, AC198766.3_FG005, GRMZM2G700188, GRMZM2G036099, AC218940.2_FG004, AC190693.1_FG009, GRMZM2G076152, GRMZM2G145709, GRMZM2G030402, GRMZM2G132929, GRMZM2G356452, GRMZM2G122357, GRMZM2G104199, GRMZM2G078933, GRMZM2G170558, GRMZM2G461907, GRMZM2G321810, GRMZM2G418160,
GRMZM2G170047, GRMZM2G347623, GRMZM2G139463, GRMZM2G140524, GRMZM6G995474, GRMZM2G369481, GRMZM2G155873, GRMZM2G166646, GRMZM2G020098, GRMZM2G320117, GRMZM2G173771, GRMZM2G163494, GRMZM2G104549, GRMZM2G112672, GRMZM5G884316, GRMZM2G407273, GRMZM2G451300, GRMZM2G063575, GRMZM6G177089, GRMZM2G083408, GRMZM2G152616, GRMZM2G146847, GRMZM2G039505, GRMZM2G140991, GRMZM2G019501,
GRMZM2G039443, GRMZM2G125216, GRMZM2G027021, GRMZM2G041955, GRMZM2G071714, GRMZM2G554653, GRMZM2G065896, GRMZM2G702697, GRMZM2G382427, GRMZM2G133396, GRMZM2G167280, GRMZM2G701192, GRMZM2G131611, GRMZM2G064885, AC155610.2_FG007, GRMZM2G702490, GRMZM2G429720, GRMZM2G085476, GRMZM2G135803, GRMZM2G039976, GRMZM2G033089, GRMZM2G180782, GRMZM2G101480, GRMZM2G163304, GRMZM2G472187,
GRMZM2G387227, GRMZM2G042756, AC208031.3_FG005, GRMZM2G046262, GRMZM2G070109, GRMZM2G108997, GRMZM2G701144, GRMZM2G084727, GRMZM2G302233, GRMZM5G868767, GRMZM2G108255, GRMZM2G063328, GRMZM2G152523, GRMZM2G124229, GRMZM2G070284, GRMZM2G001816, GRMZM2G065205, GRMZM2G035779, GRMZM2G070784, GRMZM2G070807, GRMZM2G422061, AC177941.3_FG006, GRMZM2G091285, GRMZM2G176660, pco097024a,
GRMZM2G129453, GRMZM2G135175, GRMZM2G089962, GRMZM2G700964, GRMZM2G321153, GRMZM2G083725, GRMZM2G053261, GRMZM2G010333, GRMZM2G117369, GRMZM2G122076, GRMZM2G141940, GRMZM2G065076, GRMZM2G088132, GRMZM5G874373, AC204325.3_FG003, z1A1_2, GRMZM2G420108, GRMZM2G090104, GRMZM2G112172, GRMZM2G052476, GRMZM2G082257, AC203754.4_FG007, GRMZM2G093643, GRMZM5G896731, GRMZM2G097659,
GRMZM2G016819, GRMZM2G434500, GRMZM2G037368, GRMZM5G862219, AC183413.3_FG006, GRMZM2G702699, GRMZM2G035820, GRMZM2G138744, GRMZM2G041312, GRMZM2G321121, GRMZM2G301536, GRMZM2G132958, GRMZM2G108981, GRMZM2G093217, GRMZM2G036832, GRMZM2G047713, GRMZM2G123119, GRMZM2G107498, GRMZM2G353343, GRMZM2G381453, AC204711.3_FG002, GRMZM2G061830, GRMZM2G166644, GRMZM2G128114, GRMZM2G331833,
GRMZM2G090736, AC186408.5_FG005, GRMZM2G177447, GRMZM2G053027, GRMZM2G078638, GRMZM2G111846, GRMZM2G015090, GRMZM2G158668, GRMZM2G084940, GRMZM2G008122, GRMZM2G114924, GRMZM2G310674, GRMZM2G524937, GRMZM2G430995, GRMZM2G089596, GRMZM2G130167, GRMZM2G104092, GRMZM2G066867, GRMZM2G095631, GRMZM2G037265, GRMZM2G010933, GRMZM2G129175, GRMZM2G053384, GRMZM2G091302, GRMZM2G305822,
GRMZM2G017365, GRMZM2G159013, GRMZM2G349428, AC188978.3_FG008, GRMZM5G815323, GRMZM2G147629, GRMZM2G303426, GRMZM2G371167, GRMZM2G099522, GRMZM2G057958, GRMZM2G023794, GRMZM2G121302, GRMZM2G151955, GRMZM2G117507, GRMZM2G142777, GRMZM2G117482, GRMZM2G147721, GRMZM2G421160, GRMZM2G129674, GRMZM2G114613, GRMZM2G337701, GRMZM2G085845, GRMZM2G319074, GRMZM2G006894, GRMZM2G305809,
GRMZM2G064107, GRMZM2G702512, GRMZM2G114702, GRMZM2G420436, GRMZM2G034748, GRMZM2G003230, GRMZM2G325038, GRMZM2G702948, GRMZM2G304575, GRMZM2G136534, AC212451.4_FG009, GRMZM2G040481, GRMZM2G055054, GRMZM2G073750, GRMZM2G151977, GRMZM2G119678, GRMZM2G134508, GRMZM2G304809, GRMZM5G887688, GRMZM2G029292, GRMZM2G012276, GRMZM2G038301, GRMZM2G368151, GRMZM2G129451, GRMZM2G043109,
GRMZM2G046313, GRMZM2G068657, GRMZM2G060011, GRMZM2G130314, GRMZM2G101938, GRMZM2G302639, GRMZM2G141399, AC203966.5_FG006, GRMZM2G046804, GRMZM2G026724, GRMZM2G397260, GRMZM2G171677, GRMZM2G049913, GRMZM2G051219, GRMZM2G130987, GRMZM2G068547, GRMZM2G076029, GRMZM2G445338, GRMZM2G114518, GRMZM2G052483, GRMZM2G062129, GRMZM2G140094, GRMZM2G333079, GRMZM2G022402, GRMZM2G030038,
GRMZM2G091235, GRMZM2G025671, GRMZM2G094028, GRMZM2G146514, GRMZM2G161302, GRMZM5G817759, GRMZM2G161483, GRMZM2G070780, GRMZM2G119272, GRMZM2G014240, GRMZM2G063492, GRMZM2G018771, GRMZM2G088235, GRMZM2G106190, GRMZM2G508335, GRMZM5G809184, GRMZM2G059191, GRMZM2G053642, GRMZM2G068137, GRMZM5G840885, GRMZM2G090963, GRMZM2G024733, GRMZM2G043115, GRMZM2G041388, GRMZM2G033694,
GRMZM2G179024, GRMZM2G052102, GRMZM2G090722, GRMZM2G123820, GRMZM2G139805, GRMZM2G417092, GRMZM2G077463, GRMZM2G429662, MIR395a, GRMZM2G055125, GRMZM2G338259, GRMZM2G148333, GRMZM2G145061, GRMZM2G179452, GRMZM2G133958, GRMZM5G851405, GRMZM2G139710, GRMZM2G034079, GRMZM2G349193, GRMZM2G161377, GRMZM2G178247, GRMZM2G070369, GRMZM2G030717, GRMZM2G060344, GRMZM2G004468,
GRMZM2G172883, GRMZM2G087463, GRMZM2G167126, MIR395d, GRMZM2G054233, GRMZM2G006477, GRMZM2G168428, AC188735.3_FG001, AC193754.3_FG005, GRMZM2G077181, GRMZM2G030902, GRMZM2G126496, GRMZM2G011951, GRMZM2G459841, GRMZM2G024693, ga3ox2, GRMZM2G124059, GRMZM2G087484, GRMZM2G113480, AC208204.3_FG006, GRMZM2G163975, GRMZM2G037591, GRMZM2G396049, GRMZM2G444819, GRMZM2G126253,
GRMZM2G417336, GRMZM2G015753, GRMZM2G148807, GRMZM2G155776, GRMZM2G144346, AC225363.3_FG004, GRMZM2G093598, GRMZM5G896832, GRMZM2G118786, OBF1, AC202549.3_FG008, GRMZM2G133978, GRMZM2G087924, GRMZM2G102490, GRMZM2G094532, GRMZM2G434541, GRMZM2G139813, GRMZM2G025255, GRMZM2G057176, GRMZM2G054201, AC191401.3_FG013, GRMZM2G471051, GRMZM2G353125, GRMZM2G084859, GRMZM2G444540,
GRMZM2G153292, GRMZM2G089400, GRMZM2G046382, GRMZM2G447847, GRMZM2G430266, GRMZM2G123558, GRMZM2G142859, GRMZM2G400718, GRMZM2G017047, GRMZM2G044237, GRMZM2G134863, GRMZM2G071163, GRMZM2G171068, GRMZM2G431314, GRMZM2G449033, GRMZM2G366020, GRMZM2G004352, GRMZM2G061702, GRMZM2G056627, GRMZM2G138997, GRMZM2G081032, GRMZM2G134325, GRMZM2G097078, GRMZM2G138475, GRMZM2G353061,
GRMZM2G058366, GRMZM2G135608, AF546187.1_FG001, GRMZM5G809335, GRMZM2G703718, GRMZM2G168833, GRMZM5G840002, GRMZM2G149265, GRMZM2G167422, GRMZM2G166931, GRMZM2G159752, GRMZM2G175910, GRMZM2G177914, GRMZM2G060721, GRMZM2G175258, GRMZM2G019236, GRMZM2G362470, AC217415.3_FG004, GRMZM2G301934, GRMZM2G049091, GRMZM2G475743, GRMZM2G141723, GRMZM2G340656, GRMZM5G832175, GRMZM2G180691,
GRMZM2G066440, GRMZM2G172427, GRMZM2G140721, GRMZM6G192875, GRMZM2G058868, GRMZM2G127040, GRMZM2G104076, GRMZM2G017586, GRMZM2G429241, AC208023.3_FG001, GRMZM2G045084, GRMZM2G144034, GRMZM2G031400, GRMZM2G068715, GRMZM2G306781, AC217814.2_FG006, GRMZM2G001668, GRMZM2G111975, GRMZM2G360234, GRMZM2G082664, GRMZM2G178509, GRMZM2G375420, GRMZM2G065908, GRMZM2G030731, GRMZM2G351577,
GRMZM2G026452, ct2, GRMZM2G107109, AC200627.3_FG005, AC194719.3_FG002, GRMZM2G462239, GRMZM2G366383, GRMZM2G026910, GRMZM2G005522, GRMZM2G457211, AC207628.4_FG002, GRMZM2G154648, GRMZM2G441687, GRMZM2G060079, GRMZM2G027107, GRMZM2G148014, GRMZM2G095786, GRMZM6G741620, GRMZM2G704490, GRMZM2G580389, GRMZM2G048567, GRMZM2G081953, GRMZM2G117971, GRMZM2G384327, GRMZM2G374336,
GRMZM2G305406, GRMZM5G807602, GRMZM2G168886, GRMZM2G330453, GRMZM2G173536, GRMZM2G047875, AC206201.3_FG009, GRMZM2G329901, GRMZM2G304091, GRMZM2G151549, GRMZM2G472696, GRMZM2G168760, GRMZM2G418689, GRMZM2G315885, GRMZM2G447657, GRMZM2G452453, GRMZM2G074114, GRMZM2G142802, GRMZM2G075584, GRMZM2G108976, GRMZM2G417594, GRMZM2G054896, GRMZM2G380605, GRMZM2G343445, GRMZM2G007928,
GRMZM2G120619, GRMZM2G098102, GRMZM2G434445, GRMZM2G041310, GRMZM2G056884, GRMZM2G075039, GRMZM2G082131, GRMZM5G872141, GRMZM2G031545, GRMZM2G050177, GRMZM2G080521, GRMZM2G180639, GRMZM2G066290, GRMZM2G122003, GRMZM2G123595, GRMZM2G020986, GRMZM2G396076, GRMZM2G148087, AC197143.3_FG010, GRMZM2G136341, GRMZM2G163572, GRMZM2G051787, GRMZM2G544775, GRMZM2G154437, GRMZM2G171444,
GRMZM2G012397, GRMZM2G025190, GRMZM2G374213, GRMZM2G179984, GRMZM2G119219, GRMZM2G098496, GRMZM2G054658, GRMZM2G124441, GRMZM2G032337, GRMZM5G826838, GRMZM2G012479, GRMZM2G163574, GRMZM2G057328, GRMZM2G441029, GRMZM5G819807, AC208915.3_FG010, GRMZM2G303752, GRMZM2G100043, GRMZM2G457889, GRMZM2G066005, GRMZM2G337815, GRMZM2G451533, GRMZM2G311665, GRMZM2G151107, GRMZM2G105755,
GRMZM2G100629, GRMZM2G166906, GRMZM5G874896, GRMZM2G043489, GRMZM2G059010, AC216229.3_FG002, GRMZM2G447151, GRMZM2G700976, GRMZM2G066489, GRMZM2G150248, GRMZM2G171426, GRMZM2G124436, GRMZM2G013634, GRMZM2G161335, GRMZM2G420715, GRMZM2G429658, GRMZM2G032531, GRMZM2G462481, GRMZM2G036703, GRMZM2G178169, GRMZM2G136700, GRMZM2G100208, GRMZM2G702471, GRMZM2G054227, GRMZM2G028774,
GRMZM2G105180, GRMZM2G080556, GRMZM2G016586, GRMZM2G377079, GRMZM2G010093, GRMZM2G117113, GRMZM2G029716, GRMZM2G037954, GRMZM5G800610, AC177908.3_FG002, GRMZM2G468439, GRMZM2G072926, GRMZM5G885029, GRMZM2G563726, GRMZM2G173809, GRMZM2G029519, GRMZM2G145825, GRMZM2G057131, AC212457.3_FG001, GRMZM2G043893, GRMZM2G144173, GRMZM2G136998, GRMZM2G066029, GRMZM2G461447, GRMZM2G363004,
GRMZM2G136859, GRMZM2G132531, GRMZM2G346920, MIR395g, GRMZM2G027075, GRMZM2G304362, GRMZM2G381138, GRMZM2G170362, GRMZM2G015005, GRMZM5G874545, GRMZM2G411771, MIR167a, GRMZM2G096064, GRMZM2G101350, GRMZM2G180618, AC194259.3_FG001, AC198515.3_FG011, GRMZM2G355752, GRMZM2G096395, GRMZM2G402797, GRMZM2G161566, GRMZM2G102786, GRMZM2G116053, GRMZM2G002898, GRMZM2G007933,
GRMZM2G060589, GRMZM2G062555, GRMZM2G122793, GRMZM2G308707, GRMZM2G144372, GRMZM2G136538, AC190934.3_FG003, GRMZM2G172132, GRMZM2G145595, GRMZM2G108285, GRMZM2G165921, GRMZM5G886969, GRMZM2G133275, GRMZM2G177213, AC206952.3_FG001, GRMZM2G095084, GRMZM2G021299, GRMZM2G027640, GRMZM2G701024, GRMZM2G063717, GRMZM2G374203, GRMZM2G703077, GRMZM2G105644, GRMZM2G473001, GRMZM2G104310,
GRMZM2G138423, GRMZM2G178852, GRMZM2G160752, AC226248.1_FG002, GRMZM2G159636, GRMZM2G700713, GRMZM2G152686, GRMZM2G067710, GRMZM2G367026, GRMZM2G158277, GRMZM2G085713, GRMZM5G896540, GRMZM2G430500, GRMZM2G172664, GRMZM2G130332, GRMZM2G039113, GRMZM2G357595, AC206184.4_FG002, GRMZM2G063276, GRMZM2G429955, GRMZM2G414304, GRMZM2G165011, GRMZM2G013463, GRMZM2G056247, GRMZM2G419363,
GRMZM2G003096, GRMZM2G013538, GRMZM2G363460, GRMZM2G162535, GRMZM2G092182, GRMZM2G160231, AC205425.3_FG006, GRMZM2G445588, GRMZM2G147271, GRMZM2G086242, GRMZM5G849087

Family: bZIP
